D-alanine biosynthesis in Paenibacillus pasadenensis

Class: Amino-acid biosynthesis. Proteins placed by automatic annotation (unreviewed entries).

Sub-pathway: D-alanine from L-alanine
Step 1 of 1: alanine racemase (EC 5.1.1.1). Genes: B8V81_3313 (A0A2N5N3K2)
  L-alanine = D-alanine [RHEA:20249]
